DNA replication - Ornithorhynchus anatinus (platypus)
KEGG pathway oaa03030
Organism: Ornithorhynchus anatinus (platypus) (Eukaryotes > Animals > Mammals > Monotremata)
Derived from the reference map by orthology, which does not show that the pathway is active here.
Class: Genetic Information Processing > Replication and repair

A complex network of interacting proteins and enzymes is required for DNA replication. Generally, DNA replication follows a multistep enzymatic pathway. At the DNA replication fork, a DNA helicase (DnaB or MCM complex) precedes the DNA synthetic machinery and unwinds the duplex parental DNA in cooperation with the SSB or RPA. On the leading strand, replication occurs continuously in a 5 to 3 direction, whereas on the lagging strand, DNA replication occurs discontinuously by synthesis and joining of short Okazaki fragments. In prokaryotes, the leading strand replication apparatus consists of a DNA polymerase (pol III core), a sliding clamp (beta), and a clamp loader (gamma delta complex). The DNA primase (DnaG) is needed to form RNA primers. Normally, during replication of the lagging-strand DNA template, an RNA primer is removed either by an RNase H or by the 5 to 3 exonuclease activity of DNA pol I, and the DNA ligase joins the Okazaki fragments. In eukaryotes, three DNA polymerases (alpha, delta, and epsilon) have been identified. DNA primase forms a permanent complex with DNA polymerase alpha. PCNA and RFC function as a clamp and a clamp loader. FEN 1 and RNase H1 remove the RNA from the Okazaki fragments and DNA ligase I joins the DNA.

## Genes
- SSBP1 (100080177): single-stranded DNA-binding protein [K03111]
- POLA2 (100090613): polymerase (DNA directed), alpha 2, accessory subunit [K02321]
- PRIM1 (100093285): DNA primase small subunit-like [K02684; EC 2.7.7.102]
- PRIM2 (100092772): DNA primase large subunit-like [K02685]
- POLD1 (100092575): polymerase (DNA directed), delta 1, catalytic subunit [K02327; EC 2.7.7.7]
- POLD2 (100091173): DNA polymerase delta subunit 2-like [K02328]
- 100090134: DNA polymerase delta subunit 3-like [K03504]
- POLE2 (100084529): polymerase (DNA directed), epsilon 2, accessory subunit [K02325; EC 2.7.7.7]
- 100084266: DNA polymerase epsilon subunit 4-like [K03506; EC 2.7.7.7]
- MCM2 (100088867): minichromosome maintenance complex component 7 [K02540; EC 5.6.2.3]
- MCM4 (100084454): minichromosome maintenance complex component 4 [K02212; EC 5.6.2.3]
- MCM6 (100079564): minichromosome maintenance complex component 6 [K02542; EC 5.6.2.3]
- RPA1 (100075619): replication protein A1, 70kDa [K07466]
- RPA2 (100088856): replication protein A 32 kDa subunit-like [K10739]
- 100078174: proliferating cell nuclear antigen-like [K04802]
- RFC1 (100082042): replication factor C (activator 1) 1, 145kDa [K10754]
- RFC4 (100082799): replication factor C subunit 4-like [K10755]
- RFC2 (100086686): replication factor C subunit 2-like [K10755]
- RFC3 (100078299): replication factor C subunit 3-like [K10756]
- RFC5 (100092188): replication factor C subunit 5-like [K10756]
- 100076361: replication factor C subunit 5-like [K10756]
- DNA2 (100091782): DNA replication helicase 2 homolog (yeast) [K10742; EC 5.6.2.3, 3.1.-.-]
- 100087485: DNA2-like helicase-like [K10742; EC 5.6.2.3, 3.1.-.-]
- RNASEH2B (100082967): ribonuclease H2 subunit B-like [K10744]
- RNASEH2C (100681401): ribonuclease H2 subunit C-like [K10745]
- LIG1 (100086878): ligase I, DNA, ATP-dependent [K10747; EC 6.5.1.1, 6.5.1.6, 6.5.1.7]
